Glycosylphosphatidylinositol-anchor biosynthesis in Tolumonas osonensis

Class: Glycolipid biosynthesis. Proteins placed by automatic annotation (unreviewed entries).

Other members. Genes: HNR75_001781 (A0A841GQJ1)
